# Vancomycin resistance - Pseudolabrys taiwanensis
KEGG pathway ptaw01502
Organism: Pseudolabrys taiwanensis (Prokaryotes > Bacteria > Alphaproteobacteria > Pseudolabrys)
The steps and any description are KEGG's general ones. This genome's genes are matched to them by orthology.
Class: Human Diseases > Drug resistance: antimicrobial

Vancomycin (VCM) is a glycopeptide antibiotic agent that inhibits the synthesis of peptidolgycan in the production of bacterial cell walls. It is active in most Gram-positive bacteria and acts by binding to the D-Ala-D-Ala C-terminus of pentapeptide, thus blocking the addition of subunits to the peptidoglycan backbone. The resistance to VCM was first described among enterococci in the late 1980s in Europe. Subsequently, vancomycin-resistant enteococci (VRE) have been observed in many countries. The genes encoding resistance are carried on plasmids that can tranfer themselves from cell to cell and on tranponsons that can jump from plamids to the chromosome. Up to now, at least six resistance operon types are characterized, namely VanA, VanB, VanC, VanD, VanE and VanG. The VanA and VanB operons are detected on plasmids or in the chromosome, whereas the rest are found in the chromosome. In addition, Streptomyces, which is non-pathogenic, non-glycopeptide-producing actinomycete, also shows high-level resistance to VCM. In Streptomyces, novel genes (vanK and vanJ) are characterized with no counterparts found in the resistance clusters of pathogenic bacteria. The expression of vancomycin resistance pathway is induced by the VanS-VanR two component system, and D-Ala-D-Lac or D-Ala-D-Ser dipsipeptides are formed in place of D-Ala-D-Ala dipeptide. Thus, VCM cannot bind to pentadepsipeptide[D-Lac] or pentadepsipeptide[D-Ser]. The D-Ala-D-Lac variation shows high levels of resistance to VCM, especially in VanA type, wheras the D-Ala-D-Ser variation shows low levels of resistance. The modified pepidoglycan can interact with cross-linking enzymes (PBPs), thus cell wall is successfully formed.

Genes:
* DW352_06595: peptidase M15 [K08641; EC 3.4.13.22]
* DW352_25280: D-alanine--D-alanine ligase [K01921; EC 6.3.2.4]
* alr (DW352_08395): (GenBank) alanine racemase [K01775; EC 5.1.1.1]
* DW352_25220: UDP-N-acetylmuramoylalanyl-D-glutamyl-2,6-diaminopimelate--D-alanyl-D-alanine ligase [K01929; EC 6.3.2.10]
* DW352_25225: phospho-N-acetylmuramoyl-pentapeptide-transferase [K01000; EC 2.7.8.13]
* murG (DW352_25240): (GenBank) undecaprenyldiphospho-muramoylpentapeptide beta-N-acetylglucosaminyltransferase [K02563; EC 2.4.1.227]
